Organism: Apostasia shenzhenica. Proteins placed by automatic annotation (unreviewed entries).

Member: glutamate synthase (NADH) (EC 1.4.1.14). Genes: GLT1 (AXF42_Ash002994, A0A2I0A7X3)
  2 L-glutamate + NAD(+) = L-glutamine + 2-oxoglutarate + NADH + H(+) [RHEA:13753]
Other members. Genes: GLU (AXF42_Ash006597, A0A2I0AIP0)

Pathway: nitrogen metabolism (energy metabolism) in Apostasia shenzhenica.
